Target: ANKRD40CL
Organism: Homo sapiens
Evidence: text mining, prediction, high-throughput screens or automatic expansion of pathway diagrams; not curated as such by hand
Identifier: Q53H64
Protein name: Putative ANKRD40 C-terminal-like protein

Text-mined or predicted regulation:
1. Transcription factors without a cited paper, each regulates transcription of ANKRD40CL: CEBPA, CTCF, ESR1, HNF4A, TFAP2C, TP53 [PAZAR, DoRothEA confidence D]